One subsystem of EMBL GEMs Roseivivax isoporae LMG 25204, a genome-scale metabolic model of Roseivivax isoporae LMG 25204: 83 reactions and 7 genes.
The model file names no subsystems; reactions are grouped by the subsystem or pathway that their identifiers have in BiGG, VMH, KEGG or MetaCyc, so a group may be only a fragment of its pathway.

1. 23cAMP transport via diffusion (extracellular to periplasm)
   2',3'-Cyclic AMP [extracellular space] <-> 2',3'-Cyclic AMP [periplasm]

2. 23cCMP transport via diffusion (extracellular to periplasm)
   2',3'-Cyclic CMP [extracellular space] <-> 2',3'-Cyclic CMP [periplasm]

3. 23cGMP transport via diffusion (extracellular to periplasm)
   2',3'-Cyclic GMP [extracellular space] <-> 2',3'-Cyclic GMP [periplasm]

4. 23cUMP transport via diffusion (extracellular to periplasm)
   2',3'-Cyclic UMP [extracellular space] <-> 2',3'-Cyclic UMP [periplasm]

5. Acetoacetate transport via diffusion (extracellular to periplasm)
   Acetoacetate [extracellular space] <-> Acetoacetate [periplasm]

6. Acetate transport via diffusion (extracellular to periplasm)
   Acetate [extracellular space] <-> Acetate [periplasm]
   Genes: WP_043766537.1 or WP_043771786.1

7. L-alanine transport via diffusion (extracellular to periplasm)
   L-Alanine [extracellular space] <-> L-Alanine [periplasm]

8. Allantoin transport via diffusion (extracellular to periplasm)
   Allantoin [extracellular space] <-> Allantoin [periplasm]

9. GlcNAc-anhMurNAc transport via diffusion (extracellular to periplasm)
   N-Acetyl-D-glucosamine(anhydrous)N-Acetylmuramic acid [extracellular space] <-> N-Acetyl-D-glucosamine(anhydrous)N-Acetylmuramic acid [periplasm]

10. L-asparagine transport via diffusion (extracellular to periplasm)
   L-Asparagine [extracellular space] <-> L-Asparagine [periplasm]

11. Arsenite transport via diffusion (extracellular to periplasm)
   Arsenite [extracellular space] <-> Arsenite [periplasm]

12. Butanesulfonate transport via diffusion (extracellular to periplasm)
   Butanesulfonate [extracellular space] <-> Butanesulfonate [periplasm]
   Genes: WP_043766537.1 or WP_043771786.1

13. Butyrate transport via diffusion (extracellular to periplasm)
   Butyrate (n-C4:0) [extracellular space] <-> Butyrate (n-C4:0) [periplasm]
   Genes: WP_043766537.1 or WP_043771786.1

14. Calcium (Ca+2) transport via diffusion (extracellular to periplasm), EC 3.6.3.8
   Calcium [extracellular space] <-> Calcium [periplasm]
   Genes: WP_043766537.1 or WP_043771786.1

15. Cadmium (Cd+2) transport via diffusion (extracellular to periplasm)
   Cadmium [extracellular space] <-> Cadmium [periplasm]
   Genes: WP_043766537.1 or WP_043771786.1

16. Choline transport via diffusion (extracellular to periplasm)
   Choline [extracellular space] <-> Choline [periplasm]

17. Chloride (Cl-1) transport via diffusion (extracellular to periplasm)
   Chloride [extracellular space] <-> Chloride [periplasm]
   Genes: WP_043766537.1 or WP_043771786.1

18. CO2 transport via diffusion (extracellular to periplasm)
   CO2 [extracellular space] <-> CO2 [periplasm]
   Genes: WP_043766537.1 or WP_043771786.1

19. Cobalt (Co+2) transport via diffusion (extracellular to periplasm)
   Co2+ [extracellular space] <-> Co2+ [periplasm]
   Genes: WP_043766537.1 or WP_043771786.1

20. Copper (Cu+2) transport via diffusion (extracellular to periplasm)
   Cu2+ [extracellular space] <-> Cu2+ [periplasm]
   Genes: WP_043766537.1 or WP_043771786.1

21. Copper (Cu+1) transport via diffusion (extracellular to periplasm)
   Cu+ [extracellular space] <-> Cu+ [periplasm]
   Genes: WP_043766537.1 or WP_043771786.1

22. D-arabinose transport via diffusion (extracellular to periplasm)
   D Arabinose [extracellular space] <-> D Arabinose [periplasm]
   Genes: WP_043766430.1

23. Decanoate transport via diffusion (extracellular to periplasm)
   Decanoate (n-C10:0) [extracellular space] <-> Decanoate (n-C10:0) [periplasm]

24. Ethanesulfonate transport via diffusion (extracellular to periplasm)
   Ethanesulfonate [extracellular space] <-> Ethanesulfonate [periplasm]
   Genes: WP_043766537.1 or WP_043771786.1

25. Ethanol transport via diffusion (extracellular to periplasm)
   Ethanol [extracellular space] <-> Ethanol [periplasm]
   Genes: WP_043766537.1 or WP_043771786.1

26. Iron (II) transport via diffusion (extracellular to periplasm)
   Fe2+ [extracellular space] <-> Fe2+ [periplasm]
   Genes: WP_043766537.1 or WP_043771786.1

27. Iron (III) transport via diffusion (extracellular to periplasm)
   Fe3+ [extracellular space] <-> Fe3+ [periplasm]
   Genes: WP_043766537.1 or WP_043771786.1

28. Formate transport via diffusion (extracellular to periplasm)
   Formate [extracellular space] <-> Formate [periplasm]
   Genes: WP_043766537.1 or WP_043771786.1

29. Glycero-3-phosphoethanolamine transport via diffusion (extracellular to periplasm)
   Sn-Glycero-3-phosphoethanolamine [extracellular space] <-> Sn-Glycero-3-phosphoethanolamine [periplasm]

30. Beta D-galactose transport via diffusion (extracellular to periplasm)
   Beta D-Galactose [extracellular space] <-> Beta D-Galactose [periplasm]

31. D-galacturonate transport via diffusion (extracellular to periplasm)
   D-Galacturonate [extracellular space] <-> D-Galacturonate [periplasm]
   Genes: WP_043766537.1 or WP_043771786.1

32. Glucose transport via diffusion (extracellular to periplasm)
   D-Glucose [extracellular space] <-> D-Glucose [periplasm]
   Genes: WP_084615375.1

33. D-glucuronat transport via diffusion (extracellular to periplasm)
   D-Glucuronate [extracellular space] <-> D-Glucuronate [periplasm]
   Genes: WP_043766537.1 or WP_043771786.1

34. L-glutamine transport via diffusion (extracellular to periplasm)
   L-Glutamine [extracellular space] <-> L-Glutamine [periplasm]

35. Glycine betaine transport via diffusion (extracellular to periplasm)
   Glycine betaine [extracellular space] <-> Glycine betaine [periplasm]

36. Glycerol transport via diffusion (extracellular to periplasm)
   Glycerol [extracellular space] <-> Glycerol [periplasm]
   Genes: WP_043766537.1 or WP_043771786.1

37. Glycine transport via diffusion (extracellular to periplasm)
   Glycine [extracellular space] <-> Glycine [periplasm]

38. Guanosine transport via diffusion (extracellular to periplasm)
   Guanosine [extracellular space] <-> Guanosine [periplasm]

39. Glutathione transport via diffusion (extracellular to periplasm)
   Reduced glutathione [extracellular space] <-> Reduced glutathione [periplasm]

40. H2O transport via diffusion (extracellular to periplasm)
   H2O [extracellular space] <-> H2O [periplasm]
   Genes: WP_043766537.1 or WP_043767372.1 or WP_043771786.1 or WP_043774916.1 or WP_051492029.1 (can also be spontaneous)

41. H2s transport via diffusion (extracellular to periplasm)
   Hydrogen sulfide [extracellular space] <-> Hydrogen sulfide [periplasm]

42. Hydrogen transport via diffusion (extracellular to periplasm)
   H2 [extracellular space] <-> H2 [periplasm]
   Genes: WP_043766537.1 or WP_043771786.1

43. Mercury (Hg+2) transport via diffusion (extracellular to periplasm)
   Hg2+ [extracellular space] <-> Hg2+ [periplasm]

44. L-histidine transport via diffusion (extracellular to periplasm)
   L-Histidine [extracellular space] <-> L-Histidine [periplasm]

45. Proton transport via diffusion (extracellular to periplasm)
   H+ [extracellular space] <-> H+ [periplasm]
   Genes: WP_043766537.1 or WP_043771786.1

46. Hypoxanthine transport via diffusion (extracellular to periplasm)
   Hypoxanthine [extracellular space] <-> Hypoxanthine [periplasm]
   Genes: WP_043766537.1 or WP_043771786.1

47. L-isoleucine transport via diffusion (extracellular to periplasm)
   L-Isoleucine [extracellular space] <-> L-Isoleucine [periplasm]
   Genes: WP_043766537.1 or WP_043771786.1

48. Inositol transport via diffusion (extracellular to periplasm)
   Myo-Inositol [extracellular space] <-> Myo-Inositol [periplasm]

49. Isethionate transport via diffusion (extracellular to periplasm)
   Isethionic acid [extracellular space] <-> Isethionic acid [periplasm]
   Genes: WP_043766537.1 or WP_043771786.1

50. Potassium transport via diffusion (extracellular to periplasm)
   Potassium [extracellular space] <-> Potassium [periplasm]
   Genes: WP_043766537.1 or WP_043771786.1

51. L-leucine transport via diffusion (extracellular to periplasm)
   L-Leucine [extracellular space] <-> L-Leucine [periplasm]
   Genes: WP_043766537.1 or WP_043771786.1

52. L-lysine transport via diffusion (extracellular to periplasm)
   L-Lysine [extracellular space] <-> L-Lysine [periplasm]
   Genes: WP_043766537.1 or WP_043771786.1

53. Methanol transport via diffusion (extracellular to periplasm)
   Methanol [extracellular space] <-> Methanol [periplasm]
   Genes: WP_043766537.1 or WP_043771786.1

54. L-methionine transport via diffusion (extracellular to periplasm)
   L-Methionine [extracellular space] <-> L-Methionine [periplasm]

55. Magnesium (Mg+2) transport via diffusion (extracellular to periplasm)
   Magnesium [extracellular space] <-> Magnesium [periplasm]
   Genes: WP_043766537.1 or WP_043771786.1

56. Manganese (Mn+2) transport via diffusion (extracellular to periplasm)
   Mn2+ [extracellular space] <-> Mn2+ [periplasm]
   Genes: WP_043766537.1 or WP_043771786.1

57. Molybdate transport via diffusion (extracellular to periplasm)
   Molybdate [extracellular space] <-> Molybdate [periplasm]
   Genes: WP_043766537.1 or WP_043771786.1

58. Methanesulfonate transport via diffusion (extracellular to periplasm)
   Methanesulfonate [extracellular space] <-> Methanesulfonate [periplasm]
   Genes: WP_043766537.1 or WP_043771786.1

59. Sodium transport via diffusion (extracellular to periplasm)
   Sodium [extracellular space] <-> Sodium [periplasm]
   Genes: WP_043766537.1 or WP_043771786.1

60. Ammonia transport via diffusion (extracellular to periplasm)
   Ammonium [extracellular space] <-> Ammonium [periplasm]
   Genes: WP_043766537.1 or WP_043771786.1 (can also be spontaneous)

61. Nickel transport via diffusion (extracellular to periplasm)
   Nickel [extracellular space] <-> Nickel [periplasm]
   Genes: WP_043766537.1 or WP_043771786.1

62. Nitrite transport via diffusion (extracellular to periplasm)
   Nitrite [extracellular space] <-> Nitrite [periplasm]
   Genes: WP_043766537.1 or WP_043771786.1

63. Nitrate transport via diffusion (extracellular to periplasm)
   Nitrate [extracellular space] <-> Nitrate [periplasm]
   Genes: WP_043766537.1 or WP_043771786.1

64. Octanoate transport via diffusion (extracellular to periplasm)
   Octanoate (n-C8:0) [extracellular space] <-> Octanoate (n-C8:0) [periplasm]

65. Ornithine transport via diffusion (extracellular to periplasm)
   Ornithine [extracellular space] <-> Ornithine [periplasm]

66. Phosphate transport via diffusion (extracellular to periplasm)
   Phosphate [extracellular space] <-> Phosphate [periplasm]
   Genes: WP_043766537.1 or WP_043771786.1

67. Propionate transport via diffusion
   Propionate (n-C3:0) [extracellular space] <-> Propionate (n-C3:0) [periplasm]
   Genes: WP_043766537.1 or WP_043771786.1

68. L-Prolinylglycine transport via diffusion (extracellular to periplasm)
   L-Prolinylglycine [extracellular space] <-> L-Prolinylglycine [periplasm]

69. Putrescine transport via diffusion (extracellular to periplasm)
   Putrescine [extracellular space] <-> Putrescine [periplasm]

70. Pyruvate transport via diffusion (extracellular to periplasm)
   Pyruvate [extracellular space] <-> Pyruvate [periplasm]
   Genes: WP_043766537.1 or WP_043771786.1

71. Ribose transport via diffusion (extracellular to periplasm)
   D-Ribose [extracellular space] <-> D-Ribose [periplasm]

72. L-serine transport via diffusion (extracellular to periplasm)
   L-Serine [extracellular space] <-> L-Serine [periplasm]

73. Sulfite transport via diffusion (extracellular to periplasm)
   Sulfite [extracellular space] <-> Sulfite [periplasm]
   Genes: WP_043766537.1 or WP_043771786.1

74. Sulfate transport via diffusion (extracellular to periplasm)
   Sulfate [extracellular space] <-> Sulfate [periplasm]
   Genes: WP_043766537.1 or WP_043771786.1

75. Spermidine transport via diffusion (extracellular to periplasm)
   Spermidine [extracellular space] <-> Spermidine [periplasm]

76. Sucrose transport transport via diffusion (extracellular to periplasm)
   Sucrose [extracellular space] <-> Sucrose [periplasm]

77. Sulfoaceate transport via diffusion (extracellular to periplasm)
   Sulfoacetate [extracellular space] <-> Sulfoacetate [periplasm]
   Genes: WP_043766537.1 or WP_043771786.1

78. Taurine transport via diffusion (extracellular to periplasm)
   Taurine [extracellular space] <-> Taurine [periplasm]
   Genes: WP_043766537.1 or WP_043771786.1

79. Thiosulfate transport via diffusion (extracellular to periplasm)
   Thiosulfate [extracellular space] <-> Thiosulfate [periplasm]
   Genes: WP_043766537.1 or WP_043771786.1

80. L-valine transport via diffusion (extracellular to periplasm)
   L-Valine [extracellular space] <-> L-Valine [periplasm]
   Genes: WP_043766537.1 or WP_043771786.1

81. D-xylose transport via diffusion (extracellular to periplasm)
   D-Xylose [extracellular space] <-> D-Xylose [periplasm]

82. L-xylulose transport via diffusion (extracellular to periplasm)
   L-Xylulose [extracellular space] <-> L-Xylulose [periplasm]

83. Zinc (Zn+2) transport via diffusion (extracellular to periplasm)
   Zinc [extracellular space] <-> Zinc [periplasm]
   Genes: WP_043766537.1 or WP_043771786.1

Subsystem: Transport, Outer Membrane Porin